Organism: Pseudomonas meliae. Proteins placed by automatic annotation (unreviewed entries).

Sub-pathway: L-leucine from 3-methyl-2-oxobutanoate
Step 1 of 4: 2-isopropylmalate synthase (EC 2.3.3.13). Genes: leuA (ALO64_01408, A0A0P9U8A4)
  3-methyl-2-oxobutanoate + acetyl-CoA + H2O = (2S)-2-isopropylmalate + CoA + H(+) [RHEA:21524]
Step 2 of 4: 3-isopropylmalate dehydratase (EC 4.2.1.33). Genes: leuD (ALO64_03846, A0A0N8S2R0), leuC (ALO64_03845, A0A0P9UBN4)
  (2R,3S)-3-isopropylmalate = (2S)-2-isopropylmalate [RHEA:32287]
Step 3 of 4: 3-isopropylmalate dehydrogenase (EC 1.1.1.85). Genes: leuB (ALO64_03847, A0A0P9WNA9)
  (2R,3S)-3-isopropylmalate + NAD(+) = 4-methyl-2-oxopentanoate + CO2 + NADH [RHEA:32271]
Step 4 of 4: branched-chain-amino-acid transaminase (EC 2.6.1.42). Genes: ALO64_00425 (A0A0P9VKW0)
  L-isoleucine + 2-oxoglutarate = (S)-3-methyl-2-oxopentanoate + L-glutamate [RHEA:24801]
  L-leucine + 2-oxoglutarate = 4-methyl-2-oxopentanoate + L-glutamate [RHEA:18321]
  L-valine + 2-oxoglutarate = 3-methyl-2-oxobutanoate + L-glutamate [RHEA:24813]

Pathway: L-leucine biosynthesis (amino-acid biosynthesis) in Pseudomonas meliae.
